Histidine biosynthesis in Gimesia maris CA11

Genome GCF_007747015.1 (Planctomycetota); 10 of 11 orthologous groups present.

- PrsA, Phosphoribosylpyrophosphate synthetase (COG0462; EC 2.7.6.1): CA11_RS16695 (WP_081459419.1, 338 aa), CA11_RS20380 (WP_002643954.1, 315 aa)
  D-ribose 5-phosphate + ATP = 5-phospho-alpha-D-ribose 1-diphosphate + AMP + H(+)
- HisG, ATP phosphoribosyltransferase (COG0040; EC 2.4.2.17): CA11_RS22110 (WP_002646992.1, 292 aa)
  1-(5-phospho-beta-D-ribosyl)-ATP + diphosphate = 5-phospho-alpha-D-ribose 1-diphosphate + ATP
- HisI1, Phosphoribosyl-AMP cyclohydrolase (COG0139; EC 3.5.4.19): CA11_RS28550 (WP_002644991.1, 161 aa)
  1-(5-phospho-beta-D-ribosyl)-5'-AMP + H2O = 1-(5-phospho-beta-D-ribosyl)-5-[(5-phospho-beta-D-ribosylamino)methylideneamino]imidazole-4-carboxamide
- HisA, Phosphoribosylformimino-5-aminoimidazole carboxamide ribonucleotide (ProFAR) isomerase (COG0106; EC 5.3.1.16): CA11_RS05180 (WP_154897763.1, 246 aa)
  1-(5-phospho-beta-D-ribosyl)-5-[(5-phospho-beta-D-ribosylamino)methylideneamino]imidazole-4-carboxamide = 5-[(5-phospho-1-deoxy-D-ribulos-1-ylimino)methylamino]-1-(5-phospho-beta-D-ribosyl)imidazole-4-carboxamide
- HisF, Imidazole glycerol-phosphate, synthase subunit (COG0107; EC 4.3.2.10): CA11_RS01195 (WP_002646909.1, 264 aa)
  5-[(5-phospho-1-deoxy-D-ribulos-1-ylimino)methylamino]-1-(5-phospho-beta-D-ribosyl)imidazole-4-carboxamide + L-glutamine = D-erythro-1-(imidazol-4-yl)glycerol 3-phosphate + 5-amino-1-(5-phospho-beta-D-ribosyl)imidazole-4-carboxamide + L-glutamate + H(+)
- HisH, Imidazole glycerol-phosphate synthase, glutamine amidotransferase subunit (COG0118; EC 4.3.2.10): CA11_RS05175 (WP_154897762.1, 201 aa), CA11_RS28930 (WP_197998264.1, 55 aa)
  5-[(5-phospho-1-deoxy-D-ribulos-1-ylimino)methylamino]-1-(5-phospho-beta-D-ribosyl)imidazole-4-carboxamide + L-glutamine = D-erythro-1-(imidazol-4-yl)glycerol 3-phosphate + 5-amino-1-(5-phospho-beta-D-ribosyl)imidazole-4-carboxamide + L-glutamate + H(+)
- HisB2, Imidazole glycerol-phosphate dehydratase (COG0131; EC 4.2.1.19): CA11_RS03205 (WP_154897487.1, 195 aa)
  D-erythro-1-(imidazol-4-yl)glycerol 3-phosphate = 3-(imidazol-4-yl)-2-oxopropyl phosphate + H2O
- HisB1/GmhB, Histidinol phosphatase, HAD superfamily (COG0241; EC 3.1.3.15): CA11_RS05265 (WP_002645963.1, 194 aa)
  L-histidinol phosphate + H2O = L-histidinol + phosphate
- HIS2, Histidinol phosphatase, PHP family (COG1387; EC 3.1.3.15): CA11_RS21075 (WP_154900748.1, 573 aa)
  L-histidinol phosphate + H2O = L-histidinol + phosphate
- HisD, Histidinol dehydrogenase (COG0141; EC 1.1.1.23): CA11_RS10690 (WP_154898439.1, 458 aa)
  L-histidinol + 2 NAD(+) + H2O = L-histidine + 2 NADH + 3 H(+)
Not found in this genome: HisI2 (COG0140)
